Organism: Citrus x clementina. Proteins placed by automatic annotation (unreviewed entries).

Member: prostaglandin-E synthase (EC 5.3.99.3). Genes: CICLE_v10001861mg (V4T5I0), CICLE_v10008944mg (V4UKT1)
  prostaglandin H2 = prostaglandin E2 [RHEA:12893]
  prostaglandin H2 = (12S)-hydroxy-(5Z,8E,10E)-heptadecatrienoate + malonaldehyde [RHEA:48644]

Pathway: prostaglandin biosynthesis (lipid metabolism) in Citrus x clementina.
